RNA polymerase in Candidatus Dependentiae bacterium Noda2021

Genome GCA_020886235.1 (Other_Bacteria); 4 of 16 orthologous groups present.

- RpoA, DNA-directed RNA polymerase, alpha subunit/40 kD subunit (COG0202): Noda2021_03020 (BDC34344.1, 346 aa)
- RpoB, DNA-directed RNA polymerase, beta subunit/140 kD subunit (COG0085): Noda2021_02370 (BDC34279.1, 1441 aa)
- RpoC, DNA-directed RNA polymerase, beta' subunit/160 kD subunit (COG0086): Noda2021_02380 (BDC34280.1, 1369 aa)
- RpoD, DNA-directed RNA polymerase, sigma subunit (sigma70/sigma32) (COG0568): Noda2021_10000 (BDC35042.1, 672 aa)
Not found in this genome: RpoE (COG1595), RpoE (COG3343), RpoEps (COG5503), RpoF (COG1460), RpoN (COG1508), RpoZ (COG1758), FliA (COG1191), RPB5 (COG2012), RPB7 (COG1095), RPB9 (COG1594), RPB11 (COG1761), RPC10 (COG1996)
